Pathway: Isoquinoline alkaloid biosynthesis - Elaeis guineensis (African oil palm)
KEGG pathway egu00950
Organism: Elaeis guineensis (African oil palm) (Eukaryotes > Plants > Monocots > Palm family)
Derived from the reference map by orthology, which does not show that the pathway is active here.
Class: Metabolism > Biosynthesis of other secondary metabolites

Reactions
- Dopamine => 3,4-Dihydroxyphenylacetaldehyde. Dopamine + H2O + Oxygen <=> 3,4-Dihydroxyphenylacetaldehyde + Ammonia + Hydrogen peroxide (R04300, EC 1.4.3.21). Catalysed by primary-amine oxidase: 105034269, 105044125, 105046503, 105055420.
- L-Tyrosine => 3,4-Dihydroxy-L-phenylalanine. Oxygen + 2 L-Tyrosine <=> 2 3,4-Dihydroxy-L-phenylalanine (R00031, EC 1.10.3.1). Catalysed by polyphenol oxidase: 105036082, 105036105, 105036901, 105036904, 105045129, 105048962, 140856973.
- 3,4-Dihydroxy-L-phenylalanine => Dopamine. 3,4-Dihydroxy-L-phenylalanine <=> Dopamine + CO2 (R02080, EC 4.1.1.28). Catalysed by aromatic-L-amino-acid/L-tryptophan decarboxylase: 105032787, 105043195, 105049782, 105052686, 140855473, 140855474, 140855475, 140855476.
- L-Tyrosine => 3-(4-Hydroxyphenyl)pyruvate. L-Tyrosine + 2-Oxoglutarate <=> 3-(4-Hydroxyphenyl)pyruvate + L-Glutamate (R00734, EC 2.6.1.1, 2.6.1.5). Catalysed by aspartate aminotransferase, chloroplastic: 105060235; tyrosine aminotransferase: 105040940, 105059924; aspartate aminotransferase, cytoplasmic: 105044252; aspartate aminotransferase, mitochondrial: 105048107; bifunctional aspartate aminotransferase and glutamate/aspartate-prephenate aminotransferase: 105033000, 105037948.
- L-Tyrosine => Tyramine. L-Tyrosine <=> Tyramine + CO2 (R00736, EC 4.1.1.28). Catalysed by aromatic-L-amino-acid/L-tryptophan decarboxylase: 105032787, 105043195, 105049782, 105052686, 140855473, 140855474, 140855475, 140855476.
- Norbelladine => 4'-O-Methylnorbelladine. Norbelladine + S-Adenosyl-L-methionine <=> 4'-O-Methylnorbelladine + S-Adenosyl-L-homocysteine (R08437, EC 2.1.1.336). Catalysed by norbelladine O-methyltransferase: 105032438.
